Organism: Bartonella rochalimae ATCC BAA-1498. Proteins placed by automatic annotation (unreviewed entries).

Sub-pathway: isocitrate from oxaloacetate
Step 1 of 2: citrate synthase (unknown stereospecificity) (EC 2.3.3.16); citrate (Si)-synthase (EC 2.3.3.1). Genes: O99_00353 (E6YM53)
  oxaloacetate + acetyl-CoA + H2O = citrate + CoA + H(+) [RHEA:16845]
Step 2 of 2: aconitate hydratase (EC 4.2.1.3); 2-methylisocitrate dehydratase (EC 4.2.1.99). Genes: O99_00041 (E6YJZ6)
  citrate = D-threo-isocitrate [RHEA:10336]
  (2S,3R)-3-hydroxybutane-1,2,3-tricarboxylate = 2-methyl-cis-aconitate + H2O [RHEA:17941]

Sub-pathway: succinate from succinyl-CoA (ligase route)
Step 1 of 1: succinate--CoA ligase (ADP-forming) (EC 6.2.1.5); succinate--CoA ligase (GDP-forming) (EC 6.2.1.4). Genes: sucD (O99_00759, E6YNR1)
  succinate + ATP + CoA = succinyl-CoA + ADP + phosphate [RHEA:17661]
  GTP + succinate + CoA = succinyl-CoA + GDP + phosphate [RHEA:22120]
Step 1 of 1: succinate--CoA ligase (ADP-forming) (EC 6.2.1.5); succinate--CoA ligase (GDP-forming) (EC 6.2.1.4); malate--CoA ligase (EC 6.2.1.9). Genes: sucC (O99_00758, E6YNR2)
  succinate + ATP + CoA = succinyl-CoA + ADP + phosphate [RHEA:17661]
  GTP + succinate + CoA = succinyl-CoA + GDP + phosphate [RHEA:22120]
  (S)-malate + ATP + CoA = (S)-malyl-CoA + ADP + phosphate [RHEA:26193]

Sub-pathway: fumarate from succinate (eukaryal route)
Step 1 of 1: succinate dehydrogenase (EC 1.3.5.1). Genes: O99_00824 (E6YNJ0), O99_00823 (E6YNJ1)
  a quinone + succinate = fumarate + a quinol [RHEA:40523]

Sub-pathway: (S)-malate from fumarate
Step 1 of 1: fumarate hydratase (EC 4.2.1.2). Genes: fumC (O99_01288, E6YN25)
  (S)-malate = fumarate + H2O [RHEA:12460]

Not placed at a step:
Other members. Genes: O99_00822 (E6YNJ2)

Pathway: tricarboxylic acid cycle (carbohydrate metabolism) in Bartonella rochalimae ATCC BAA-1498.
